One subsystem of Gut microbiome atlas model msp_1210, a genome-scale metabolic model of unclassified Clostridiales 1 (metagenomic species pangenome msp_1210): 16 reactions.
The model file names no subsystems; reactions are grouped by the subsystem or pathway that their identifiers have in BiGG, VMH, KEGG or MetaCyc, so a group may be only a fragment of its pathway.

- 2 NAD + CoA + Mevalonic acid ⇌ 2 NADH + 2 H+ + HMG-CoA in the cytosol. (R)-Mevalonate:NAD+ oxidoreductase (CoA-acetylating) (EC 1.1.1.88), no gene assigned.
- ATP + 5-phosphomevalonate ⇌ ADP + 5-diphosphomevalonate in the cytosol. ATP:(R)-5-phosphomevalonate phosphotransferase (EC 2.7.4.2), no gene assigned.
- ATP + 5-diphosphomevalonate → ADP + Phosphate + CO2 + Isopentenyldiphosphate in the cytosol. ATP:(R)-5-diphosphomevalonate carboxy-lyase (dehydrating) (EC 4.1.1.33), no gene assigned.
- Isopentenyldiphosphate ⇌ DMAPP in the cytosol. Isopentenyl-diphosphate delta3-delta2-isomerase (EC 5.3.3.2), no gene assigned.
- Isopentenyldiphosphate + DMAPP → PPi + Geranyldiphosphate in the cytosol. Dimethylallyl-diphosphate:isopentenyl-diphosphate (EC 2.5.1.1, 2.5.1.10, 2.5.1.29), no gene assigned.
- Isopentenyldiphosphate + Geranyldiphosphate → PPi + Farnesyldiphosphate in the cytosol. Geranyl-diphosphate:isopentenyl-diphosphate geranyltrans-transferase (EC 2.5.1.1, 2.5.1.10, 2.5.1.29), no gene assigned.
- Isopentenyldiphosphate + Farnesyldiphosphate → PPi + Geranylgeranyl diphosphate in the cytosol. trans,trans-Farnesyl-diphosphate:isopentenyl-diphosphate (EC 2.5.1.29), no gene assigned.
- 3 Isopentenyldiphosphate + Farnesyldiphosphate → 3 PPi + all-trans-Hexaprenyl diphosphate in the cytosol. Hexaprenyl-pyrophosphate-synthase (EC 2.5.1.83), no gene assigned.
- 7 Isopentenyldiphosphate + trans,trans,cis-Geranylgeranyl diphosphate → 7 PPi + Bactoprenyl diphosphate in the cytosol. di-trans,poly-cis-Decaprenyl-diphosphate:isopentenyl-diphosphate (EC 2.5.1.31), no gene assigned.
- CTP + 2-C-methyl-D-erythritol4-phosphate ⇌ PPi + 4--cytidine5-diphospho-2-C-methyl-D-erythritol in the cytosol. CTP: 2-C-Methyl-D-erythritol 4-phosphate cytidylyltransferase (EC 2.7.7.60), no gene assigned.
- ATP + 4--cytidine5-diphospho-2-C-methyl-D-erythritol ⇌ ADP + 2-phospho-4--cytidine5-diphospho-2-C-methyl-D-erythritol in the cytosol. ATP: 4-(Cytidine 5'-diphospho)-2-C-methyl-D-erythritol (EC 2.7.1.148), no gene assigned.
- CMP + 2-C-methyl-D-erythritol2-4-cyclodiphosphate → 2-phospho-4--cytidine5-diphospho-2-C-methyl-D-erythritol in the cytosol. 2-Phospho-4-(cytidine 5'-diphospho)-2-C-methyl-D-erythritol (EC 4.6.1.12), no gene assigned.
- NADP + 2-C-methyl-D-erythritol4-phosphate ⇌ NADPH + H+ + 1-deoxy-D-xylulose5-phosphate in the cytosol. 1-Deoxy-D-xylulose-5-phosphate isomeroreductase (EC 1.1.1.267), no gene assigned.
- 2-C-methyl-D-erythritol2-4-cyclodiphosphate + 2 Reducedferredoxin ⇌ H2O + 1-Hydroxy-2-methyl-2-butenyl 4-diphosphate + 2 Oxidizedferredoxin in the cytosol. (E)-4-hydroxy-3-methylbut-2-en-1-yl-diphosphate:oxidized ferredoxinoxidoreductase (hydrating) (EC 1.17.7.1), no gene assigned.
- NADPH + H+ + 1-Hydroxy-2-methyl-2-butenyl 4-diphosphate → H2O + NADP + Isopentenyldiphosphate in the cytosol. isopentenyl-diphosphate:NAD(P)+ oxidoreductase (EC 1.17.1.2), no gene assigned.
- NADH + H+ + 1-Hydroxy-2-methyl-2-butenyl 4-diphosphate → H2O + NAD + DMAPP in the cytosol. 1-hydroxy-2-methyl-2-(E)-butenyl 4-diphosphate reductase (dmpp) (EC 1.17.1.2), no gene assigned.

Subsystem: Terpenoid backbone biosynthesis